Tryptophan metabolism - Geobacillus thermocatenulatus
KEGG pathway gtm00380
Organism: Geobacillus thermocatenulatus (Prokaryotes > Bacteria > Bacilli > Geobacillus)
Genes are placed on KEGG's reference pathway by orthology. The organism may not use every step.
Class: Metabolism > Amino acid metabolism

Reactions:
L-Formylkynurenine => L-Kynurenine. L-Formylkynurenine + H2O <=> Formate + L-Kynurenine (R01959, EC 3.5.1.9). Catalysed by arylformamidase: GT3921_07825.
3-Hydroxyanthranilate => Cinnavalininate. 2 3-Hydroxyanthranilate + 4 Oxygen <=> Cinnavalininate + 2 Superoxide + 2 Hydrogen peroxide + 2 H+ (R02670, EC 1.11.1.21). Catalysed by catalase-peroxidase: GT3921_10920.
Indole-3-acetaldehyde => Indole-3-acetate. Indole-3-acetaldehyde + NAD+ + H2O <=> Indole-3-acetate + NADH + H+ (R02678, EC 1.2.1.3). Catalysed by aldehyde dehydrogenase (NAD+): GT3921_00415, GT3921_09390.
L-Tryptophan => Indolepyruvate. L-Tryptophan + H2O + Oxygen <=> Indolepyruvate + Ammonia + Hydrogen peroxide (R00677, EC 1.4.3.2). Catalysed by L-amino-acid oxidase: GT3921_18045.
(Indol-3-yl)acetamide => Indole-3-acetate. (Indol-3-yl)acetamide + H2O <=> Indole-3-acetate + Ammonia (R03096, EC 3.5.1.4). Catalysed by amidase: GT3921_08175.
Formylanthranilate => Anthranilate. Formylanthranilate + H2O <=> Formate + Anthranilate (R00988, EC 3.5.1.9). Catalysed by arylformamidase: GT3921_07825.
2-Oxoadipate => Glutaryl-CoA. 2-Oxoadipate + CoA + NAD+ <=> Glutaryl-CoA + CO2 + NADH + H+ (R01933, EC 1.2.1.-). Catalysed by dihydrolipoyl dehydrogenase: GT3921_07580, GT3921_14185; 2-oxoglutarate dehydrogenase E2 component (dihydrolipoamide succinyltransferase): GT3921_14365.
Crotonoyl-CoA => (S)-3-Hydroxybutanoyl-CoA. (S)-3-Hydroxybutanoyl-CoA <=> Crotonoyl-CoA + H2O (R03026, EC 4.2.1.17). Catalysed by enoyl-CoA hydratase: GT3921_09380.
Acetoacetyl-CoA => Acetyl-CoA. 2 Acetyl-CoA <=> CoA + Acetoacetyl-CoA (R00238, EC 2.3.1.9). Catalysed by acetyl-CoA C-acetyltransferase: GT3921_01980, GT3921_11140.
5-Hydroxy-N-formylkynurenine => 5-Hydroxykynurenine. 5-Hydroxy-N-formylkynurenine + H2O <=> 5-Hydroxykynurenine + Formate (R04911, EC 3.5.1.9). Catalysed by arylformamidase: GT3921_07825.
5-Hydroxyindoleacetaldehyde => 5-Hydroxyindoleacetate. 5-Hydroxyindoleacetaldehyde + NAD+ + H2O <=> 5-Hydroxyindoleacetate + H+ + NADH (R04903, EC 1.2.1.3). Catalysed by aldehyde dehydrogenase (NAD+): GT3921_00415, GT3921_09390.
